Gene set: KEGG_BETA-GLUCOSIDASE
Species: Populus trichocarpa
Database: PlantGSEA
Description: beta-glucosidase

Genes (12):
Potri.001G227200, Potri.002G197200, Potri.003G211100, Potri.004G019300, Potri.004G019500, Potri.004G019700, Potri.004G040700, Potri.008G094200, Potri.009G042800, Potri.010G159900, Potri.014G122200, Potri.015G041300
